EMBL GEMs Olivibacter sitiensis DSM 17696: Cysteine Metabolism
Organism: Olivibacter sitiensis DSM 17696
13 reactions and 14 genes.
The model file names no subsystems; reactions are grouped by the subsystem or pathway that their identifiers have in BiGG, VMH, KEGG or MetaCyc, so a group may be only a fragment of its pathway.

reaction | equation | compartment | EC | gene rule | PMID
Alanyl aminopeptidase (cys-gly) | Cys-Gly + H2O → L-Cysteine + Glycine | cytosol | 3.4.13.18 | WP_028296679.1 or WP_028296921.1 | -
Cysteine Desulfhydrase | L-Cysteine + H2O → Hydrogen sulfide + Ammonium + Pyruvate | cytosol | 4.4.1.8 | WP_028296591.1 or WP_028297259.1 | -
Cysteine synthase | O-Acetyl-L-serine + Hydrogen sulfide → Acetate + L-Cysteine + H+ | cytosol | 2.5.1.65 | WP_028296093.1 | -
Cysteine desulfurase | L-Cysteine → L-Alanine + Sulfur | cytosol | - | WP_028296921.1 | -
Cysteine transaminase | 2-Oxoglutarate + L-Cysteine ⇌ L-Glutamate + Mercaptopyruvate | cytosol | 2.6.1.3 | WP_028297526.1 | -
Sulfate adenyltransferase | ATP + GTP + H2O + Sulfate → Adenosine 5'-phosphosulfate + GDP + Phosphate + Diphosphate | cytosol | 2.7.7.4 | WP_028295836.1 or (WP_028296095.1 and WP_028296096.1) | -
Adenylyl-sulfate kinase | Adenosine 5'-phosphosulfate + ATP → ADP + H+ + 3'-Phosphoadenylyl sulfate | cytosol | 2.7.1.25 | WP_028295672.1 or (WP_028296095.1 and WP_028296096.1) | -
Phosphoadenylyl-sulfate reductase (thioredoxin) | 3'-Phosphoadenylyl sulfate + Reduced thioredoxin → 2 H+ + Adenosine 3',5'-bisphosphate + Sulfite + Oxidized thioredoxin | cytosol | 1.8.4.8 | WP_028296641.1 | -
3',5'-bisphosphate nucleotidase | H2O + Adenosine 3',5'-bisphosphate → AMP + Phosphate | cytosol | 3.1.3.7 | WP_028295604.1 | -
Sulfite reductase  NADPH2 | 5 H+ + 3 NADPH + Sulfite → 3 H2O + Hydrogen sulfide + 3 NADP+ | cytosol | 1.8.1.2 | WP_028298160.1 | -
Serine O-acetyltransferase | Acetyl-CoA + L-Serine ⇌ O-Acetyl-L-serine + CoA | cytosol | 2.3.1.30 | WP_036602354.1 | -
O-acetyl-L-serine sulfhydrylase | O-Acetyl-L-serine + Thiosulfate → Acetate + S-Sulfo-L-cysteine | cytosol | 2.5.1.47 | WP_028296093.1 | -
S-sulfo-L-cysteine sulfite lyase | 2 Reduced glutathione + S-Sulfo-L-cysteine → L-Cysteine + Oxidized glutathione + H+ + Sulfite | cytosol | - | - | -